Pathway: D-Amino acid metabolism - Microbacterium azadirachtae
KEGG pathway maza00470
Organism: Microbacterium azadirachtae (Prokaryotes > Bacteria > Actinomycetota > Microbacterium)
Genes are placed on KEGG's reference pathway by orthology. The organism may not use every step.
Class: Metabolism > Metabolism of other amino acids

[Reactions]
L-Arginine <=> D-Arginine (R00567, EC 5.1.1.10). Catalysed by amino-acid racemase: NFX31_15405; amino-acid racemase: alr (NFX31_02515).
L-Alanine <=> D-Alanine (R00401, EC 5.1.1.1). Catalysed by alanine racemase: NFX31_09225, alr (NFX31_13335), alr (NFX31_00895).
D-Alanine => D-Alanyl-D-alanine. ATP + 2 D-Alanine <=> ADP + Orthophosphate + D-Alanyl-D-alanine (R01150, EC 6.3.2.4). Catalysed by D-alanine-D-alanine ligase: NFX31_07675, NFX31_00900.
L-Glutamine <=> D-Glutamine (R00579, EC 5.1.1.10). Catalysed by amino-acid racemase: NFX31_15405; amino-acid racemase: alr.
D-Glutamine => D-Glutamate. D-Glutamine + H2O <=> D-Glutamate + Ammonia (R01579, EC 3.5.1.2). Catalysed by glutaminase: glsA (NFX31_12285); phosphoribosylformylglycinamidine synthase subunit PurQ / glutaminase: purQ (NFX31_01465).
D-Glutamate => UDP-N-acetylmuramoyl-L-alanyl-D-glutamate. ATP + UDP-N-acetylmuramoyl-L-alanine + D-Glutamate <=> ADP + Orthophosphate + UDP-N-acetylmuramoyl-L-alanyl-D-glutamate (R02783, EC 6.3.2.9). Catalysed by UDP-N-acetylmuramoylalanine--D-glutamate ligase: murD (NFX31_06800).
L-Glutamate <=> D-Glutamate (R00260, EC 5.1.1.3). Catalysed by glutamate racemase: murI (NFX31_05935).
L-Serine <=> D-Serine (R00589, EC 5.1.1.10). Catalysed by amino-acid racemase: NFX31_15405; amino-acid racemase: alr.
L-Ornithine <=> D-Ornithine (R00672, EC 5.1.1.10). Catalysed by amino-acid racemase: NFX31_15405; amino-acid racemase: alr.
L-Cysteine <=> D-Cysteine (R00903, EC 5.1.1.10). Catalysed by amino-acid racemase: NFX31_15405; amino-acid racemase: alr.
LL-2,6-Diaminoheptanedioate <=> meso-2,6-Diaminoheptanedioate (R02735, EC 5.1.1.7). Catalysed by diaminopimelate epimerase: dapF (NFX31_10235).
meso-2,6-Diaminoheptanedioate => L-Lysine. meso-2,6-Diaminoheptanedioate <=> L-Lysine + CO2 (R00451, EC 4.1.1.20). Catalysed by diaminopimelate decarboxylase: lysA (NFX31_07355), lysA (NFX31_10920).
L-Lysine <=> D-Lysine (R00460, EC 5.1.1.10). Catalysed by amino-acid racemase: NFX31_15405; amino-acid racemase: alr.
